AGORA2 Atopobium parvulum DSM 20469: Cell wall biosynthesis
Organism: Atopobium parvulum DSM 20469
54 reactions and 21 genes.

reaction | equation | compartment | EC | gene rule | PMID
R07384 | CMP + 2 H+ + Plasmenylethanolamine ⇌ 1-Alkenyl-2-acylglycerol + CDP-ethanolamine(1-) | cytosol | - | g.1956.peg.34 | -
CDP-glycerol polyglycerophosphate glycerophosphotransferase | N-Acetyl-beta-D-mannosaminyl-1,4-N-acetyl-D- glucosaminyldiphosphoundecaprenol + 45 CDPglycerol ⇌ 45 CMP + 45 H+ + Prenol-45n teichoic acid | cytosol | - | - | -
D-alanine-polyphosphoribitol ligase | 45 D-alanine + 45 ATP + Prenol-45n teichoic acid → 45 AMP + 45 H2O + 45 Diphosphate + Prenol-45n teichoic acid-alanine substituted | cytosol | - | - | -
Teichoic acid D-alanine substituted export | Peptidoglycan polymer (n-1 subunits) + Prenol-45n teichoic acid-alanine substituted ⇌ glycerol teichoic acid (n=45), linked, D-ala substituted + Undecaprenyl phosphate | cytosol | - | g.1956.peg.1260 and unknown gene | -
UDP-N-acetylglucosamine:undecaprenylphosphate N-acetylglucosamine -1-phosphate transferase | UDP-N-acetyl-alpha-D-glucosamine(2-) + Undecaprenyl phosphate → UMP + Undecaprenyl diphospho N-acetyl-glucosamine | cytosol | 2.7.8.33 | g.1956.peg.51 | -
Minor teichoic acid synthesis (n=30) | H2O + 30 UDP-N-acetyl-D-galactosamine(2-) + 30 UDPglucose ⇌ minor teichoic acid (acetylgalactosamine glucose phosphate, n=30) + 30 UDP + 30 UMP | cytosol | - | - | -
phospho-N-acetylmuramoyl-pentapeptide-transferase (gamma-glutamate) | UDP-N-acetylmuramoyl-L-alanyl-gamma-D-glutamyl-L-lysyl-D-alanyl-D-alanine + Undecaprenyl phosphate → Undecaprenyl-diphospho-N-acetylmuramoyl-L-alanyl-gamma-D-glutamyl-L-lysyl-D-alanyl-D-alanine + UMP | cytosol | 2.7.8.13 | g.1956.peg.34 | -
UDP-N-acetylglucosamine-N-acetylmuramyl-(pentapeptide)pyrophosphoryl-undecaprenol N-acetylglucosamine transferase | Undecaprenyl-diphospho-N-acetylmuramoyl-L-alanyl-gamma-D-glutamyl-L-lysyl-D-alanyl-D-alanine + UDP-N-acetyl-alpha-D-glucosamine(2-) → H+ + Undecaprenyl-diphospho-N-acetylmuramoyl-(N-acetylglucosamine)-L-alanyl-gamma-D-glutamyl-L-lysyl-D-alanyl-D-alanine + UDP | cytosol | 2.4.1.227 | g.1956.peg.859 | -
glutamine synthetase (uaaGgla) | ATP + Ammonium + Undecaprenyl-diphospho-N-acetylmuramoyl-(N-acetylglucosamine)-L-alanyl-gamma-D-glutamyl-L-lysyl-D-alanyl-D-alanine → ADP + H+ + phosphate + Undecaprenyl-diphospho-N-acetylmuramoyl-(N-acetylglucosamine)-L-alanyl-D-isoglutaminyl-L-lysyl-D-alanyl-D-alanine | cytosol | 6.3.1.2 | g.1956.peg.692 | -
phospho-N-acetylmuramoyl-pentapeptide-transferase (meso-2,6-diaminopimelate) | Undecaprenyl phosphate + UDP-N-acetylmuramoyl-L-alanyl-D-glutamyl-meso-2,6-diaminopimeloyl-D-alanyl-D-alanine → Undecaprenyl-diphospho-N-acetylmuramoyl-L-alanyl-D-glutamyl-meso-2,6-diaminopimeloyl-D-alanyl-D-alanine + UMP | cytosol | 2.7.8.13 | g.1956.peg.34 | -
UDP-N-acetylglucosamine-N-acetylmuramyl-(pentapeptide)pyrophosphoryl-undecaprenol N-acetylglucosamine transferase | UDP-N-acetyl-alpha-D-glucosamine(2-) + Undecaprenyl-diphospho-N-acetylmuramoyl-L-alanyl-D-glutamyl-meso-2,6-diaminopimeloyl-D-alanyl-D-alanine → H+ + Undecaprenyl-diphospho-N-acetylmuramoyl-(N-acetylglucosamine)-L-ala-D-glu-meso-2,6-diaminopimeloyl-D-ala-D-ala + UDP | cytosol | 2.4.1.227 | g.1956.peg.859 | -
glutamine synthetase (uaagmda) | ATP + Ammonium + Undecaprenyl-diphospho-N-acetylmuramoyl-(N-acetylglucosamine)-L-ala-D-glu-meso-2,6-diaminopimeloyl-D-ala-D-ala → ADP + H+ + phosphate + Undecaprenyl-diphospho-N-acetylmuramoyl-(N-acetylglucosamine)-L-alanyl-D-glutaminyl-meso-2,6-diaminopimeloyl-D-alanyl-D-alanine | cytosol | 6.3.1.2 | g.1956.peg.692 | -
Peptidoglycan subunit synthesis | Peptidoglycan polymer (n-1 subunits) + H+ + Undecaprenyl-diphospho-N-acetylmuramoyl-(N-acetylglucosamine)-L-ala-D-glu-meso-2,6-diaminopimeloyl-D-ala-D-ala → Peptidoglycan polymer (n subunits) + CO2 + Undecaprenyl diphosphate | cytosol | - | g.1956.peg.1150 | -
undecaprenyl-diphosphatase | H2O + Undecaprenyl diphosphate → H+ + phosphate + Undecaprenyl phosphate | cytosol | 3.6.1.27 | g.1956.peg.105 | -
Teichoic acid glucose substituted export | Peptidoglycan polymer (n-1 subunits) + Prenol-45n teichoic acid-glucose substituted ⇌ glycerol teichoic acid (n=45), linked, glucose substituted + Undecaprenyl phosphate | cytosol | - | unknown gene and g.1956.peg.1260 | -
Teichoic acid unsubstituted export | Peptidoglycan polymer (n-1 subunits) + Prenol-45n teichoic acid ⇌ glycerol teichoic acid (n=45), linked, unsubstituted + Undecaprenyl phosphate | cytosol | - | unknown gene and g.1956.peg.1260 | -
Polyglycerol-phosphate alpha-glucosyltransferase | Prenol-45n teichoic acid + 45 UDPglucose ⇌ 45 H+ + Prenol-45n teichoic acid-glucose substituted + 45 UDP | cytosol | - | - | -
Ethanolamine ammonia-lyase | Ethanolamine → Acetaldehyde + Ammonium | cytosol | 4.3.1.7 | g.1956.peg.56 | -
glucosamine-1-phosphate N-acetyltransferase | Acetyl-CoA + D-Glucosamine 1-phosphate → N-Acetyl-D-glucosamine 1-phosphate + CoA + H+ | cytosol | 2.3.1.157 | 521095.6.337_5_4.peg | -
glutamine synthetase (uaaAgld) | ATP + Ammonium + Undecaprenyl-diphospho-N-acetylmuramoyl-(N-acetylglucosamine)-L-alanyl-D-glutamyl-L-lysyl-D-alanyl-D-alanine → ADP + H+ + phosphate + Undecaprenyl-diphospho-N-acetylmuramoyl-(N-acetylglucosamine)-L-alanyl-D-glutaminyl-L-lysyl-D-alanyl-D-alanine | cytosol | 6.3.1.2 | g.1956.peg.692 | -
Hexadecanoyl(palmitoyl)-glycerol-3-phosphate O-acyltransferase | Glycerol 3-phosphate + fa6coa,Iso-C16:0 CoA Isohexadecanoyl-CoA ⇌ 1-hexadecanoyl-sn-glycerol 3-phosphate + CoA | cytosol | - | g.1956.peg.1198 and g.1956.peg.1041 | -
isoheptadecanoyl-UDP-glucosyltransferase (monoglucosyl) | 1,2-Diisoheptadecanoyl-sn-glycerol + UDPglucose ⇌ H+ + Monoglucosyl-1,2 diisoheptadecanoylglycerol + UDP | cytosol | - | - | -
isoheptadecanoyl-UDP-glucosyltransferase (diglucosyl) | Monoglucosyl-1,2 diisoheptadecanoylglycerol + UDPglucose ⇌ Diglucosyl-1,2 diisoheptadecanoylglycerol + H+ + UDP | cytosol | - | - | -
isoheptadecanoyl-lipoteichoic acid synthesis (n=24), linked, unsubstituted | 24 CDPglycerol + Diglucosyl-1,2 diisoheptadecanoylglycerol ⇌ 24 CMP + 24 H+ + Isoheptadecanoyllipoteichoic acid (n=24), linked, unsubstituted | cytosol | 2.7.8.12 | - | -
Isoheptadecanoyl-lipoteichoic acid synthesis n=24 linked glucose substituted | Isoheptadecanoyllipoteichoic acid (n=24), linked, unsubstituted + 24 UDPglucose ⇌ 24 H+ + Isoheptadecanoyllipoteichoic acid (n=24), linked, glucose substituted + 24 UDP | cytosol | - | - | -
Isoheptadecanoyl-lipoteichoic acid synthesis n=24 unlinked D-alanine substituted | 24 D-alanine + 24 ATP + Isoheptadecanoyllipoteichoic acid (n=24), linked, unsubstituted → 24 AMP + 24 H2O + Isoheptadecanoyllipoteichoic acid (n=24), linked, D-alanine substituted + 24 Diphosphate | cytosol | - | - | -
isoheptadecanoyl-lipoteichoic acid synthesis (n=24), linked, N-acetylglucosamine substituted | Isoheptadecanoyllipoteichoic acid (n=24), linked, unsubstituted + 24 UDP-N-acetyl-alpha-D-glucosamine(2-) ⇌ 24 H+ + Isoheptadecanoyllipoteichoic acid (n=24), linked, N-acetyl-D-glucosamine + 24 UDP | cytosol | 2.7.8.- | g.1956.peg.51 | -
phosphoglucosamine mutase | D-Glucosamine 1-phosphate ⇌ D-Glucosamine 6-phosphate | cytosol | 5.4.2.10 | 521095.6.1211_3.peg or 521095.6.1254_3.peg | -
Stearoyl-glycerol-3-phosphate O-acyltransferase | Glycerol 3-phosphate + Stearoyl-CoA (n-C18:0CoA) → 1-octadecanoyl-sn-glycerol 3-phosphate + CoA | cytosol | - | g.1956.peg.1198 and g.1956.peg.1041 | -
Stearoyl-UDP-glucosyltransferase monoglucosyl | 1,2-Diacyl-sn-glycerol (dioctadecanoyl, n-C18:0) + UDPglucose → H+ + Monoglucosyl-1,2 distearoylglycerol + UDP | cytosol | - | - | -
Stearoyl-UDP-glucosyltransferase diglucosyl | Monoglucosyl-1,2 distearoylglycerol + UDPglucose → Diglucosyl-1,2 distearoylglycerol + H+ + UDP | cytosol | - | - | -
stearoyl-lipoteichoic acid synthesis (n=24), linked, unsubstituted | 24 CDPglycerol + Diglucosyl-1,2 distearoylglycerol ⇌ 24 CMP + 24 H+ + Stearoyllipoteichoic acid (n=24), linked, unsubstituted | cytosol | 2.7.8.12 | - | -
Stearoyl-lipoteichoic acsd synthesis n=24 linked glucose substituted | Stearoyllipoteichoic acid (n=24), linked, unsubstituted + 24 UDPglucose ⇌ 24 H+ + Stearoyllipoteichoic acid (n=24), linked, glucose substituted + 24 UDP | cytosol | - | - | -
Stearoyl-lipoteichoic acid synthesis n=24 unlinked D-alanine substituted | 24 D-alanine + 24 ATP + Stearoyllipoteichoic acid (n=24), linked, unsubstituted → 24 AMP + 24 H2O + 24 Diphosphate + Stearoyllipoteichoic acid (n=24), linked, D-alanine substituted | cytosol | - | - | -
stearoyl-lipoteichoic acid synthesis (n=24), linked, N-acetylglucosamine substituted | Stearoyllipoteichoic acid (n=24), linked, unsubstituted + 24 UDP-N-acetyl-alpha-D-glucosamine(2-) ⇌ 24 H+ + Stearoyllipoteichoic acid (n=24), linked, N-acetyl-D-glucosamine + 24 UDP | cytosol | 2.7.8.- | g.1956.peg.51 | -
Tetradecanoyl-CoA(myristoyl)-glycerol-3-phosphate O-acyltransferase | Glycerol 3-phosphate + Tetradecanoyl-CoA (n-C14:0CoA) ⇌ 1-tetradecanoyl-sn-glycerol 3-phosphate + CoA | cytosol | - | g.1956.peg.1041 and g.1956.peg.1198 | -
DTDP-4-Dehydrorhamnose 3, 5-Epimerase | dTDP-4-dehydro-6-deoxy-alpha-D-glucose(2-) → dTDP-4-dehydro-6-deoxy-L-mannose(2-) | cytosol | 5.1.3.13 | g.1956.peg.1266 | -
anteisoheptadecanoyl-lipoteichoic acid synthesis (n=24), linked, unsubstituted | 24 CDPglycerol + Diglucosyl-1,2 dianteisoheptadecanoylglycerol ⇌ Anteisoheptadecanoyllipoteichoic acid (n=24), linked, unsubstituted + 24 CMP + 24 H+ | cytosol | 2.7.8.12 | - | -
Anteisoheptadecanoyl-lipoteichoic acid synthesis n=24 linked glucose substituted | Anteisoheptadecanoyllipoteichoic acid (n=24), linked, unsubstituted + 24 UDPglucose ⇌ Anteisoheptadecanoyllipoteichoic acid (n=24), linked, glucose substituted + 24 H+ + 24 UDP | cytosol | - | - | -
Anteisoheptadecanoyl-lipoteichoic acid synthesis n=24 unlinked D-alanine substituted | Anteisoheptadecanoyllipoteichoic acid (n=24), linked, unsubstituted + 24 D-alanine + 24 ATP → Anteisoheptadecanoyllipoteichoic acid (n=24), linked, D-alanine substituted + 24 AMP + 24 H2O + 24 Diphosphate | cytosol | - | - | -
anteisoheptadecanoyl-lipoteichoic acid synthesis (n=24), linked, N-acetylglucosamine substituted | Anteisoheptadecanoyllipoteichoic acid (n=24), linked, unsubstituted + 24 UDP-N-acetyl-alpha-D-glucosamine(2-) ⇌ Anteisoheptadecanoyllipoteichoic acid (n=24), linked, N-acetyl-D-glucosamine + 24 H+ + 24 UDP | cytosol | 2.7.8.- | g.1956.peg.51 | -
myristoyl-lipoteichoic acid synthesis (n=24), linked, N-acetylglucosamine substituted | Myristoyllipoteichoic acid (n=24), linked, unsubstituted + 24 UDP-N-acetyl-alpha-D-glucosamine(2-) ⇌ 24 H+ + Myristoyllipoteichoic acid (n=24), linked, N-acetyl-D-glucosamine + 24 UDP | cytosol | 2.7.8.- | g.1956.peg.51 | -
palmitoyl-lipoteichoic acid synthesis (n=24), linked, N-acetylglucosamine substituted | Palmitoyllipoteichoic acid (n=24), linked, unsubstituted + 24 UDP-N-acetyl-alpha-D-glucosamine(2-) ⇌ 24 H+ + Palmitoyllipoteichoic acid (n=24), linked, N-acetyl-D-glucosamine + 24 UDP | cytosol | 2.7.8.- | g.1956.peg.51 | -
anteisopentadecanoyl-lipoteichoic acid synthesis (n=24), linked, N-acetylglucosamine substituted | Anteisopentadecanoyllipoteichoic acid (n=24), linked, unsubstituted + 24 UDP-N-acetyl-alpha-D-glucosamine(2-) ⇌ Anteisopentadecanoyllipoteichoic acid (n=24), linked, N-acetyl-D-glucosamine + 24 H+ + 24 UDP | cytosol | 2.7.8.- | g.1956.peg.51 | -
isotetradecanoyl-lipoteichoic acid synthesis (n=24), linked, N-acetylglucosamine substituted | Isotetradecanoyllipoteichoic acid (n=24), linked, unsubstituted + 24 UDP-N-acetyl-alpha-D-glucosamine(2-) ⇌ 24 H+ + Isotetradecanoyllipoteichoic acid (n=24), linked, N-acetyl-D-glucosamine + 24 UDP | cytosol | 2.7.8.- | g.1956.peg.51 | -
isopentadecanoyl-lipoteichoic acid synthesis (n=24), linked, N-acetylglucosamine substituted | Isopentadecanoyllipoteichoic acid (n=24), linked, unsubstituted + 24 UDP-N-acetyl-alpha-D-glucosamine(2-) ⇌ 24 H+ + Isopentadecanoyllipoteichoic acid (n=24), linked, N-acetyl-D-glucosamine + 24 UDP | cytosol | 2.7.8.- | g.1956.peg.51 | -
isohexadecanoyl-lipoteichoic acid synthesis (n=24), linked, N-acetylglucosamine substituted | Isohexadecanoyllipoteichoic acid (n=24), linked, unsubstituted + 24 UDP-N-acetyl-alpha-D-glucosamine(2-) ⇌ 24 H+ + Isohexadecanoyllipoteichoic acid (n=24), linked, N-acetyl-D-glucosamine + 24 UDP | cytosol | 2.7.8.- | g.1956.peg.51 | -
UDP-N-acetylenolpyruvoylglucosamine reductase | H+ + NADPH + UDP-N-acetyl-3-O-(1-carboxyvinyl)-D-glucosamine → NADP+ + UDP-N-acetylmuramate | cytosol | 1.1.1.158 | g.1956.peg.585 or g.1956.peg.486 | -
UDP-N-acetylmuramoyl-L-alanine synthetase | L-alanine + ATP + UDP-N-acetylmuramate → ADP + H+ + phosphate + UDP-N-acetylmuramoyl-L-alanine | cytosol | 6.3.2.8 | g.1956.peg.688 | -
UDP-N-acetylmuramoyl-L-alanyl-D-glutamate synthetase | ATP + D-Glutamate + UDP-N-acetylmuramoyl-L-alanine → ADP + H+ + phosphate + UDP-N-acetylmuramoyl-L-alanyl-D-glutamate | cytosol | 6.3.2.9 | g.1956.peg.956 | -
UDP-N-acetylmuramoyl-L-alanyl-D-glutamyl-meso-2,6-diaminopimelate synthetase | meso-2,6-Diaminoheptanedioate + ATP + UDP-N-acetylmuramoyl-L-alanyl-D-glutamate → ADP + H+ + phosphate + UDP-N-acetylmuramoyl-L-alanyl-D-gamma-glutamyl-meso-2,6-diaminopimelate | cytosol | 6.3.2.13 | g.1956.peg.809 | -
UDP-N-acetylmuramoyl-L-alanyl-D-glutamyl-meso-2,6-diaminopimeloyl-D-alanyl-D-alanine synthetase | D-Alanyl-D-alanine + ATP + UDP-N-acetylmuramoyl-L-alanyl-D-gamma-glutamyl-meso-2,6-diaminopimelate → ADP + H+ + phosphate + UDP-N-acetylmuramoyl-L-alanyl-D-glutamyl-meso-2,6-diaminopimeloyl-D-alanyl-D-alanine | cytosol | 6.3.2.15 | - | -
Undecaprenyl diphosphate synthase | Farnesyl diphosphate + 8 Isopentenyl diphosphate → 8 Diphosphate + Undecaprenyl diphosphate | cytosol | 2.5.1.31 | g.1956.peg.435 | -
URFGTT | 2-Octaprenyl-6-methoxy-1,4-benzoquinone + S-Adenosyl-L-methionine → 2-Octaprenyl-3-methyl-6-methoxy-1,4-benzoquinone + S-Adenosyl-L-homocysteine + H+ | cytosol | 2.1.1.- | 521095.6.722_13.peg | -